# Vesicle trafficking > multi-pathway trafficking regulation > vesicle tethering > Golgin-mediated tethering > golgin (GC5/TMF)

Organism: Cucumis sativus
Source: MapMan bin assignment (MapMan store resource 536)

Genes assigned to this bin (1):
- csav3_2g017940

Identifier: 22.5.2.10.6
Parent bin: Vesicle trafficking > multi-pathway trafficking regulation > vesicle tethering > Golgin-mediated tethering
